Nicotinate and nicotinamide metabolism - Fimbriimonas ginsengisoli
KEGG pathway fgi00760
Organism: Fimbriimonas ginsengisoli (Prokaryotes > Bacteria > Armatimonadota > Fimbriimonas)
Projected from a reference pathway through KEGG orthologs, so not all of it need apply to this organism.
Class: Metabolism > Metabolism of cofactors and vitamins

## NAD biosynthesis, aspartate => quinolinate => NAD (module M00115, complete in this genome)
1) L-Aspartate => Iminoaspartate. L-Aspartate + Oxygen <=> Iminoaspartate + Hydrogen peroxide (R00481, EC 1.4.3.16). Catalysed by L-aspartate oxidase: OP10G_1257.
2) Iminoaspartate => Quinolinate. Quinolinate + 2 H2O + Orthophosphate <=> Iminoaspartate + Glycerone phosphate (R04292, EC 2.5.1.72). Catalysed by quinolinate synthase: OP10G_0870.
3) Quinolinate => Nicotinate D-ribonucleotide. Nicotinate D-ribonucleotide + Diphosphate + CO2 <=> Quinolinate + 5-Phospho-alpha-D-ribose 1-diphosphate (R03348, EC 2.4.2.19). Catalysed by nicotinate-nucleotide pyrophosphorylase (carboxylating): OP10G_0286, OP10G_3639.
4) Nicotinate D-ribonucleotide <=> Deamino-NAD+. ATP + Nicotinate D-ribonucleotide <=> Diphosphate + Deamino-NAD+ (R03005, EC 2.7.7.18). Catalysed by nicotinate-nucleotide adenylyltransferase: OP10G_3737.
5) Deamino-NAD+ => NAD+. ATP + Deamino-NAD+ + Ammonia <=> AMP + Diphosphate + NAD+ (R00189, EC 6.3.1.5). Catalysed by NAD+ synthase: OP10G_4254.

## Further reactions
Nicotinate D-ribonucleotide <=> Nicotinate. Nicotinate D-ribonucleotide + Diphosphate + ADP + Orthophosphate <=> Nicotinate + 5-Phospho-alpha-D-ribose 1-diphosphate + ATP + H2O + H+ (R01724, EC 6.3.4.21). Catalysed by nicotinate phosphoribosyltransferase: OP10G_4618.
Nicotinate D-ribonucleotide => Nicotinate D-ribonucleoside. Nicotinate D-ribonucleotide + H2O <=> Nicotinate D-ribonucleoside + Orthophosphate (R03346, EC 3.1.3.5). Catalysed by 5'-nucleotidase: OP10G_2953; 5'/3'-nucleotidase: OP10G_0468.
Nicotinamide D-ribonucleotide <=> NAD+. ATP + Nicotinamide D-ribonucleotide <=> Diphosphate + NAD+ (R00137, EC 2.7.7.18). Catalysed by nicotinate-nucleotide adenylyltransferase: OP10G_3737.
NAD+ => NADP+. ATP + NAD+ <=> ADP + NADP+ (R00104, EC 2.7.1.23). Catalysed by NAD+ kinase: OP10G_4380.
NAD+ => Nicotinamide. NAD+ + Histone N6-acetyl-L-lysine + H2O <=> Nicotinamide + Histone-L-lysine + O-Acetyl-ADP-ribose + H+ (R10633, EC 2.3.1.286). Catalysed by NAD-dependent protein deacetylase/lipoamidase: OP10G_2315.
NAD+ => Nicotinamide. NAD+ + Protein N6-acetyl-L-lysine + H2O <=> Nicotinamide + Protein lysine + O-Acetyl-ADP-ribose + H+ (R10634, EC 2.3.1.286). Catalysed by NAD-dependent protein deacetylase/lipoamidase: OP10G_2315.
Nicotinamide D-ribonucleotide => Nicotinamide-beta-riboside. Nicotinamide D-ribonucleotide + H2O <=> Nicotinamide-beta-riboside + Orthophosphate (R02323, EC 3.1.3.5). Catalysed by 5'-nucleotidase: OP10G_2953; 5'/3'-nucleotidase: OP10G_0468.

## Modules complete in this genome
NAD biosynthesis, aspartate => quinolinate => NAD (M00115)
